sucrose biosynthesis II in Hapterophycus canaliculatus
Subsystem of phaeogem Hapterophycus canaliculatus MALE, a genome-scale metabolic model of Hapterophycus canaliculatus. It holds 5 reactions and 56 genes.

reaction | equation | compartment | EC | gene rule | PMID
UTP:alpha-D-glucose-1-phosphate uridylyltransferase | UTP + α-D-glucopyranose 1-phosphate + H+ <=> UDP-α-D-glucose + diphosphate | cytosol | - | (H_canaliculatus_M_contigs2947_1_1) or (H_canaliculatus_M_contigs30611_1_1) or (H_canaliculatus_M_contigs24565_1_2 and H_canaliculatus_M_contigs8466_3_1) or (H_canaliculatus_M_contigs2947_1_1 and H_canaliculatus_M_contigs71033_1_1) or (H_canaliculatus_M_contigs39162_1_1 and H_canaliculatus_M_contigs53455_1_1 and H_canaliculatus_M_contigs12409_1_1 and H_canaliculatus_M_contigs40677_1_1) or (H_canaliculatus_M_contigs63457_1_1 and H_canaliculatus_M_contigs30611_1_1 and H_canaliculatus_M_contigs10849_1_1) or (H_canaliculatus_M_contigs10440_1_1) or (H_canaliculatus_M_contigs11889_1_3 and H_canaliculatus_M_contigs4867_1_1 and H_canaliculatus_M_contigs6718_1_2) or (H_canaliculatus_M_contigs5104_1_1) or (H_canaliculatus_M_contigs11889_1_3 and H_canaliculatus_M_contigs6718_1_2) or (H_canaliculatus_M_contigs6718_1_2) or (H_canaliculatus_M_contigs25646_1_2) or (H_canaliculatus_M_contigs10701_1_2) or (H_canaliculatus_M_contigs71033_1_1) or (H_canaliculatus_M_contigs11889_1_3) or (H_canaliculatus_M_contigs8466_3_1) or (H_canaliculatus_M_contigs53455_1_1 and H_canaliculatus_M_contigs40677_1_1) or (H_canaliculatus_M_contigs12409_1_1) or (H_canaliculatus_M_contigs10849_1_1) or (H_canaliculatus_M_contigs30611_1_1 and H_canaliculatus_M_contigs10849_1_1) or (H_canaliculatus_M_contigs39162_1_1) or (H_canaliculatus_M_contigs4867_1_1) or (H_canaliculatus_M_contigs63457_1_1) or (H_canaliculatus_M_contigs70353_1_1) or (H_canaliculatus_M_contigs53455_1_1) or (H_canaliculatus_M_contigs41505_1_1 and H_canaliculatus_M_contigs10701_1_2) or (H_canaliculatus_M_contigs4508_2_1) or (H_canaliculatus_M_contigs40677_1_1) or (H_canaliculatus_M_contigs41505_1_1) or (H_canaliculatus_M_contigs17651_1_1) | -
hexokinase | D-glucopyranose + ATP => D-glucopyranose 6-phosphate + ADP + H+ | cytosol | - | (H_canaliculatus_M_contigs8531_1_1) or (H_canaliculatus_M_contigs18879_1_1) or (H_canaliculatus_M_contigs11882_1_1) or (H_canaliculatus_M_contigs61948_1_1) or (H_canaliculatus_M_contigs12048_1_1) | -
phosphoglucomutase | α-D-glucopyranose 1-phosphate <=> D-glucopyranose 6-phosphate | cytosol | - | (H_canaliculatus_M_contigs22908_1_1) or (H_canaliculatus_M_contigs32088_1_1 and H_canaliculatus_M_contigs57639_1_1 and H_canaliculatus_M_contigs40547_1_1 and H_canaliculatus_M_contigs14832_1_1) or (H_canaliculatus_M_contigs60027_2_1) or (H_canaliculatus_M_contigs11889_1_3 and H_canaliculatus_M_contigs4867_1_1 and H_canaliculatus_M_contigs6718_1_2) or (H_canaliculatus_M_contigs32088_1_1) or (H_canaliculatus_M_contigs11889_1_3 and H_canaliculatus_M_contigs6718_1_2) or (H_canaliculatus_M_contigs6718_1_2) or (H_canaliculatus_M_contigs25646_1_2) or (H_canaliculatus_M_contigs10701_1_2) or (H_canaliculatus_M_contigs11889_1_3) or (H_canaliculatus_M_contigs50115_1_1) or (H_canaliculatus_M_contigs32088_1_1 and H_canaliculatus_M_contigs14832_1_1) or (H_canaliculatus_M_contigs25420_1_1 and H_canaliculatus_M_contigs60027_2_1) or (H_canaliculatus_M_contigs22908_1_1 and H_canaliculatus_M_contigs44570_2_1 and H_canaliculatus_M_contigs9339_1_2) or (H_canaliculatus_M_contigs40547_1_1) or (H_canaliculatus_M_contigs3639_1_1) or (H_canaliculatus_M_contigs41505_1_1 and H_canaliculatus_M_contigs10701_1_2) or (H_canaliculatus_M_contigs14832_1_1) or (H_canaliculatus_M_contigs70353_1_1) or (H_canaliculatus_M_contigs4867_1_1) or (H_canaliculatus_M_contigs41505_1_1) or (H_canaliculatus_M_contigs57639_1_1) | -
beta-D-Glucose 6-phosphate ketol-isomerase | α-D-glucose 6-phosphate <=> β-D-fructofuranose 6-phosphate | cytosol | - | (H_canaliculatus_M_contigs1734_1_1) or (H_canaliculatus_M_contigs18625_1_1) or (H_canaliculatus_M_contigs27134_1_1) or (H_canaliculatus_M_contigs56431_1_1 and H_canaliculatus_M_contigs65713_1_1 and H_canaliculatus_M_contigs34384_1_1 and H_canaliculatus_M_contigs47020_1_1 and H_canaliculatus_M_contigs67640_1_1 and H_canaliculatus_M_contigs43404_1_1) or (H_canaliculatus_M_contigs35519_1_1) or (H_canaliculatus_M_contigs47020_1_1 and H_canaliculatus_M_contigs43404_1_1 and H_canaliculatus_M_contigs56431_1_1) or (H_canaliculatus_M_contigs68614_1_1) or (H_canaliculatus_M_contigs69705_1_1 and H_canaliculatus_M_contigs47393_1_1 and H_canaliculatus_M_contigs27134_1_1) or (H_canaliculatus_M_contigs35519_1_1 and H_canaliculatus_M_contigs68614_1_1) or (H_canaliculatus_M_contigs56431_1_1 and H_canaliculatus_M_contigs65713_1_1 and H_canaliculatus_M_contigs34384_1_1 and H_canaliculatus_M_contigs47020_1_1 and H_canaliculatus_M_contigs67640_1_1 and H_canaliculatus_M_contigs35519_1_1 and H_canaliculatus_M_contigs43404_1_1 and H_canaliculatus_M_contigs68614_1_1) or (H_canaliculatus_M_contigs34384_1_1) or (H_canaliculatus_M_contigs47393_1_1) or (H_canaliculatus_M_contigs69705_1_1) or (H_canaliculatus_M_contigs43404_1_1) or (H_canaliculatus_M_contigs65713_1_1) or (H_canaliculatus_M_contigs47020_1_1 and H_canaliculatus_M_contigs56431_1_1) or (H_canaliculatus_M_contigs69705_1_1 and H_canaliculatus_M_contigs47393_1_1) | -
RXN-14354 | a plant soluble heteroglycan + D-glucopyranose <=> a plant soluble heteroglycan + maltose | cytosol | - | (H_canaliculatus_M_contigs607_1_1 and H_canaliculatus_M_contigs6901_1_1 and H_canaliculatus_M_contigs12751_1_1 and H_canaliculatus_M_contigs11060_1_1) or (H_canaliculatus_M_contigs6901_1_1) or (H_canaliculatus_M_contigs607_1_1) or (H_canaliculatus_M_contigs607_1_1 and H_canaliculatus_M_contigs11060_1_1 and H_canaliculatus_M_contigs6901_1_1) or (H_canaliculatus_M_contigs16063_1_1) | -